# Fkbp6
Organism: Rattus norvegicus (translated from human by orthology)
Evidence: text mining, prediction, high-throughput screens or automatic expansion of pathway diagrams; not curated as such by hand
Identifier: A0A8I5ZW77

Text-mined or predicted regulation:
- Transcription factors without a cited paper, each regulates transcription of Fkbp6: A0A8I5ZMQ8, Egr1, Esr1, Fos, Foxa1, Gata3, Hnf4a, Tfap2c [PAZAR, DoRothEA confidence D]